Phenylalanine, tyrosine and tryptophan biosynthesis in Pasteurella canis
Subsystem of 753.27 (emmamglass/Bacterial_Pathogens_GENRE_Database), a genome-scale metabolic model of Pasteurella canis. It holds 15 reactions and 17 genes.
The model file names no subsystems; reactions are grouped by the subsystem or pathway that their identifiers have in BiGG, VMH, KEGG or MetaCyc, so a group may be only a fragment of its pathway.
The model names genes by KEGG entries, such as pmv:PMCN06_0608. These are probably homologs, not this organism's own genes.

1. (1S,2R)-1-C-(Indol-3-Yl)Glycerol 3-Phosphate D-Glyceraldehyde-3-Phosphate-Lyase, EC 4.1.2.8, 4.2.1.20
   Indoleglycerol phosphate <-> indol + Glyceraldehyde3-phosphate  (cytosol)
   Genes: pdag:4362423_00811 or pmv:PMCN06_0608

2. L-Serine hydro-lyase (adding indoleglycerol-phosphate), EC 4.2.1.122, 4.2.1.20
   L-Serine + indol -> L-Tryptophan + H2O  (cytosol)
   Genes: pdag:4362423_00811 or pmv:PMCN06_0608

3. 2-amino-3,7-dideoxy-D-threo-hept-6-ulosonate synthase, EC 2.2.1.-, 2.2.1.10, 4.1.2.-
   L-Aspartate4-semialdehyde + 6-deoxy-5-ketofructose 1-phosphate <-> Hydroxypyruvaldehyde phosphate + 2-Amino-3,7-dideoxy-D-threo-hept-6-ulosonic acid  (cytosol)
   Genes: dov:DSCO28_33870

4. Dahpsyn-Rxn.N, EC 2.5.1.54, 4.1.2.15
   H2O + Phosphoenolpyruvate + D-Erythrose4-phosphate -> Phosphate + DAHP  (cytosol)
   Genes: pmu:PM0563 or pmu:PM0665

5. 3-Dehydroquinate-Synthase-Rxn.D, EC 4.2.3.4
   DAHP -> Phosphate + 5-Dehydroquinate  (cytosol)
   Genes: pmu:PM1223

6. 3-DEHYDROQUINATE-DEHYDRATASE-RXN, EC 4.2.1.10
   5-Dehydroquinate <-> 3-Dehydroshikimate + H2O  (cytosol)
   Genes: pdag:4362423_01238

7. Shikimate 5-Dehydrogenase, EC 1.1.1.25, 1.1.1.282
   NADP + Shikimate <-> NADPH + H+ + 3-Dehydroshikimate  (cytosol)
   Genes: pmv:PMCN06_1688 or pdag:4362423_01608

8. ATP:shikimate 3-phosphotransferase, EC 2.7.1.71
   Shikimate + ATP <-> 3-phosphoshikimate + ADP + H+  (cytosol)
   Genes: pmu:PM1224

9. 3-Phosphoshikimate 1-Carboxyvinyltransferase, EC 2.5.1.19
   Phosphoenolpyruvate + 3-phosphoshikimate -> Phosphate + 5-O--1-Carboxyvinyl-3-phosphoshikimate  (cytosol)
   Genes: pmv:PMCN06_0913

10. Chorismate Synthase, EC 4.2.3.5
   5-O--1-Carboxyvinyl-3-phosphoshikimate -> Phosphate + Chorismate  (cytosol)
   Genes: pdag:4362423_00494 or clap:NCTC11466_01257

11. Chorismate Mutase, EC 5.4.99.5
   Chorismate -> Prephenate  (cytosol)
   Genes: pul:NT08PM_0611 or pmu:PM0150

12. Prephenate Dehydrogenase, EC 1.3.1.12
   Prephenate + NAD -> NADH + CO2 + p-hydroxyphenylpyruvate  (cytosol)
   Genes: pul:NT08PM_0611

13. Prephenate Dehydratase, EC 4.2.1.51, 4.2.1.91
   H+ + Prephenate -> H2O + CO2 + Phenylpyruvate  (cytosol)
   Genes: pmu:PM0150 or pfz:AV641_12280

14. L-Arogenate hydro-lyase (decarboxylating), EC 4.2.1.51, 4.2.1.91
   Pretyrosine + H+ -> H2O + CO2 + L-Phenylalanine  (cytosol)
   Genes: pmu:PM0150 or pfz:AV641_12280

15. ANPRT, EC 2.4.2.18
   Anthranilate + PRPP -> N-5-phosphoribosyl-anthranilate + PPi + H+  (cytosol)
   Genes: daa:AKL17_1428

Genes: pdag:4362423_01238, pdag:4362423_00811, pmv:PMCN06_0608, pmu:PM1223, dov:DSCO28_33870, pdag:4362423_00494, clap:NCTC11466_01257, pmu:PM0563, pmu:PM0665, pul:NT08PM_0611, pmu:PM0150, pmu:PM1224, pfz:AV641_12280, daa:AKL17_1428, pmv:PMCN06_1688, pdag:4362423_01608, pmv:PMCN06_0913